One subsystem of EMBL GEMs Bartonella tribocorum CIP 105476, a genome-scale metabolic model of Bartonella tribocorum CIP 105476: 12 reactions and 11 genes.
The model file names no subsystems; reactions are grouped by the subsystem or pathway that their identifiers have in BiGG, VMH, KEGG or MetaCyc, so a group may be only a fragment of its pathway.

reaction | equation | compartment | EC | gene rule | PMID
3-deoxy-D-arabino-heptulosonate 7-phosphate synthetase | D-Erythrose 4-phosphate + H2O + Phosphoenolpyruvate -> 2-Dehydro-3-deoxy-D-arabino-heptonate 7-phosphate + Phosphate | cytosol | 2.5.1.54 | WP_012231532.1 | -
3-dehydroquinate synthase | 2-Dehydro-3-deoxy-D-arabino-heptonate 7-phosphate -> 3-Dehydroquinate + Phosphate | cytosol | 4.2.3.4 | WP_012232602.1 | -
3-dehydroquinate dehydratase, irreversible | 3-Dehydroquinate -> 3-Dehydroshikimate + H2O | cytosol | 4.2.1.10 | WP_012230455.1 or WP_012231406.1 | -
Shikimate dehydrogenase | 3-Dehydroshikimate + H+ + Nicotinamide adenine dinucleotide phosphate - reduced <-> Nicotinamide adenine dinucleotide phosphate + Shikimate | cytosol | 1.1.1.282 | WP_012230253.1 | -
Shikimate kinase | ATP + Shikimate -> ADP + H+ + Shikimate 5-phosphate | cytosol | 2.7.1.71 | - | -
3-phosphoshikimate 1-carboxyvinyltransferase | Phosphoenolpyruvate + Shikimate 5-phosphate <-> 5-O-(1-Carboxyvinyl)-3-phosphoshikimate + Phosphate | cytosol | 2.5.1.19 | WP_012230402.1 | -
Chorismate synthase | 5-O-(1-Carboxyvinyl)-3-phosphoshikimate -> Chorismate + Phosphate | cytosol | 4.2.3.5 | WP_012231186.1 | -
Chorismate mutase | Chorismate -> Prephenate | cytosol | 5.4.99.5 | WP_012230670.1 or WP_038474769.1 | -
Prephenate dehydrogenase | Nicotinamide adenine dinucleotide + Prephenate -> 3-(4-Hydroxyphenyl)pyruvate + CO2 + Nicotinamide adenine dinucleotide - reduced | cytosol | 1.3.1.12 | WP_012230402.1 or WP_012232583.1 or WP_038474769.1 | -
Tyrosine transaminase | 2-Oxoglutarate + L-Tyrosine <-> 3-(4-Hydroxyphenyl)pyruvate + L-Glutamate | cytosol | 2.6.1.1, 2.6.1.5, 2.6.1.57 | WP_012231283.1 | -
Phenylalanine transaminase | 2-Oxoglutarate + L-Phenylalanine <-> L-Glutamate + Phenylpyruvate | cytosol | 2.6.1.9 | WP_012231283.1 | -
Prephenate dehydratase | H+ + Prephenate -> CO2 + H2O + Phenylpyruvate | cytosol | 4.2.1.91 | WP_012230670.1 | -

Genes: WP_012230670.1, WP_038474769.1, WP_012231186.1, WP_012231532.1, WP_012232602.1, WP_012230455.1, WP_012231406.1, WP_012231283.1, WP_012230402.1, WP_012232583.1, WP_012230253.1

Subsystem: Tyrosine, Tryptophan, and Phenylalanine Metabolism